One subsystem of EMBL GEMs Agromyces flavus CPCC 202695, a genome-scale metabolic model of Agromyces flavus CPCC 202695: 6 reactions and 6 genes.
The model file names no subsystems; reactions are grouped by the subsystem or pathway that their identifiers have in BiGG, VMH, KEGG or MetaCyc, so a group may be only a fragment of its pathway.

1. 4 hydroxybenzoate NADPHoxygen oxidoreductase  3 hydroxylating, EC 1.14.13.33
   4-Hydroxybenzoate + H+ + NADPH + O2 => H2O + NADP+ + 3,4-Dihydroxybenzoate  (cytosol)
   Genes: WP_092675549.1

2. Protocatechuate 3 4 dioxygenase, EC 1.13.11.3
   O2 + 3,4-Dihydroxybenzoate => 2 H+ + Cis,cis-Butadiene-1,2,4-tricarboxylate  (cytosol)
   Genes: WP_092669250.1 and WP_092669252.1

3. MUCCY kt, EC 5.5.1.2
   H+ + Cis,cis-Butadiene-1,2,4-tricarboxylate => 4-Carboxymuconolactone  (cytosol)
   Genes: WP_092669255.1

4. 4CMLCL kt, EC 4.1.1.44
   H+ + 4-Carboxymuconolactone => CO2 + 5-Oxo-4,5-dihydrofuran-2-acetate  (cytosol)
   Genes: WP_092669260.1

5. 3-oxoadipate enol-lactone hydrolase, EC 3.1.1.24
   H2O + 5-Oxo-4,5-dihydrofuran-2-acetate => H+ + 3-Oxoadipate  (cytosol)
   Genes: WP_092669260.1 or WP_092674440.1

6. 3-oxoadipate CoA-transferase, EC 2.8.3.6
   Succinyl-CoA + 3-Oxoadipate => 3-Oxoadipyl-CoA + Succinate  (cytosol)

Subsystem: Aromatic Compounds Degradation, B Ketoadipate pathway